# Selenocompound metabolism - Tsuneonella flava
KEGG pathway tfv00450
Organism: Tsuneonella flava (Prokaryotes > Bacteria > Alphaproteobacteria > Tsuneonella)
Derived from the reference map by orthology, which does not show that the pathway is active here.
Class: Metabolism > Metabolism of other amino acids

Reactions:
L-Selenocysteine => L-Alanine + Hydrogen selenide. L-Selenocysteine + Reduced acceptor <=> Hydrogen selenide + L-Alanine + Acceptor (R03599, EC 4.4.1.16). Catalysed by cysteine desulfurase / selenocysteine lyase: IDJ81_02940.
Selenate => Adenylyl selenate. ATP + Selenate <=> Diphosphate + Adenylyl selenate (R04929, EC 2.7.7.4). Catalysed by bifunctional enzyme CysN/CysC: cysN (IDJ81_13375); sulfate adenylyltransferase subunit 2: cysD (IDJ81_13380).
L-Selenocystathionine => Selenohomocysteine. L-Selenocystathionine + H2O <=> Selenohomocysteine + Ammonia + Pyruvate (R04941, EC 4.4.1.13). Catalysed by cysteine-S-conjugate beta-lyase: metC (IDJ81_08775).
Selenohomocysteine => L-Selenomethionine. Selenohomocysteine + 5-Methyltetrahydropteroyltri-L-glutamate <=> L-Selenomethionine + Tetrahydropteroyltri-L-glutamate (R09365, EC 2.1.1.13). Catalysed by 5-methyltetrahydrofolate--homocysteine methyltransferase: IDJ81_07285, metH (IDJ81_07290).
L-Selenomethionine => Methaneselenol. L-Selenomethionine + H2O <=> Methaneselenol + Ammonia + 2-Oxobutanoate (R04770, EC 4.4.1.11). Catalysed by methionine-gamma-lyase: IDJ81_13010.
L-Selenomethionine => Selenomethionyl-tRNA(Met). ATP + L-Selenomethionine + tRNA(Met) <=> AMP + Diphosphate + Selenomethionyl-tRNA(Met) (R04773, EC 6.1.1.10). Catalysed by methionyl-tRNA synthetase: IDJ81_10750.
Selenite => Hydrogen selenide. Hydrogen selenide + 3 NADP+ + 3 H2O <=> Selenite + 3 NADPH + 5 H+ (R03596, EC 1.8.1.9). Catalysed by thioredoxin reductase (NADPH): trxB (IDJ81_12765).
Methylselenic acid => Methaneselenol. 2 NADPH + 2 H+ + Methylselenic acid <=> 2 NADP+ + 2 H2O + Methaneselenol (R09372, EC 1.8.1.9). Catalysed by thioredoxin reductase (NADPH): trxB.
